Carbohydrate-active enzymes of one genome, by CAZy family (locus or protein name [GenBank protein]).
Glycoside Hydrolases (GH) in 22 proteins; GlycosylTransferases (GT) in 41 proteins; Carbohydrate Esterases (CE) in 3 proteins; Carbohydrate-Binding Modules (CBM) in 6 proteins

GH1 (1): B204_000890 [XOZ54736.1]
GH2 (2): B204_002018 (UidA) [XOZ53286.1]; B204_002180 [XOZ53444.1]
GH3 (3): B204_002448 [XOZ53707.1]; B204_002498 [XOZ53757.1]; B204_002449 [XOZ53708.1]
GH4 (1): B204_000952 [XOZ54792.1]
GH13 (2): B204_001083 [XOZ54919.1]; B204_000280 (TreC) [XOZ54154.1]
GH19 (2): B204_000385 [XOZ54258.1]; B204_001633 [XOZ52921.1]
GH23 (4): B204_000394 [XOZ54267.1]; B204_000739 [XOZ54595.1]; B204_000488 [XOZ54358.1]; B204_000341 [XOZ54215.1]
GH23+CBM50+CBM50 (1): B204_002557 [XOZ53813.1]
GH32 (1): B204_002490 [XOZ53749.1]
GH57 (3): B204_002077 [XOZ53345.1]; B204_000021 [XOZ53902.1]; B204_000954 [XOZ54794.1]
GH170 (1): B204_002277 [XOZ53539.1]
GHnc (1): B204_000448 [XOZ54320.1]
GT2 (9): B204_001477 [XOZ52773.1]; B204_002443 [XOZ53703.1]; B204_000607 [XOZ54471.1]; B204_001474 [XOZ52770.1]; B204_001476 [XOZ52772.1]; B204_001058 [XOZ54896.1]; B204_002371 [XOZ53633.1]; B204_001654 [XOZ52941.1]; B204_000646 [XOZ54508.1]
GT4 (2): B204_002637 [XOZ55181.1]; B204_000326 [XOZ54200.1]
GT5 (2): B204_002492 (GlgA) [XOZ53751.1]; B204_000454 [XOZ54326.1]
GT8 (3): B204_001976 (fragment) [XOZ53247.1]; B204_000650 [XOZ54511.1]; B204_001977 (fragment) [XOZ53248.1]
GT9 (4): B204_001059 [XOZ54897.1]; B204_001469 [XOZ52765.1]; B204_002351 [XOZ53613.1]; B204_000082 [XOZ53962.1]
GT10 (1): B204_002556 (fragment) [XOZ53812.1]
GT11 (1): B204_002659 [XOZ55170.1]
GT14 (1): B204_001970 [XOZ53242.1]
GT19 (1): B204_001930 (LpxB) [XOZ53202.1]
GT28 (2): B204_000638 [XOZ54500.1]; B204_000092 [XOZ53972.1]
GT30 (1): B204_002570 [XOZ53826.1]
GT35 (1): B204_002172 (GlgP) [XOZ53436.1]
GT51 (3): B204_001361 [XOZ52659.1]; B204_002463 (PbpC) [XOZ53722.1]; B204_000122 [XOZ54001.1]
GT117 (1): B204_001309 (fragment) [XOZ52608.1]
GT119 (2): B204_000598 [XOZ54462.1]; B204_000091 [XOZ53971.1]
GTnc (7): B204_002653 [XOZ55164.1]; B204_002223 [XOZ53486.1]; B204_000642 [XOZ54504.1]; B204_000651 [XOZ54512.1]; B204_000968 [XOZ54808.1]; B204_002649 [XOZ55160.1]; B204_000010 [XOZ53891.1]
CE7 (1): B204_001861 [XOZ53138.1]
CE9 (1): B204_002385 (NagA) [XOZ53646.1]
CE11 (1): B204_001077 (LpxC) [XOZ54913.1]
CBM48 (1): B204_002382 [XOZ53644.1]
CBM50 (3): B204_000667 [XOZ54528.1]; B204_000872 [XOZ54718.1]; B204_001038 [XOZ54876.1]
CBM50+CBM50+CBM50+CBM50+CBM50 (1): B204_002081 [XOZ53348.1]

The entry described above is Brachyspira hyodysenteriae B204.